One subsystem of EMBL GEMs Kocuria polaris CMS 76or, a genome-scale metabolic model of Kocuria polaris CMS 76or: 10 reactions and 13 genes.
The model file names no subsystems; reactions are grouped by the subsystem or pathway that their identifiers have in BiGG, VMH, KEGG or MetaCyc, so a group may be only a fragment of its pathway.

1. D-serine dehydrogenase
   NADP+ + D-Serine ⇌ 2-Aminomalonate semialdehyde + H+ + NADPH  (cytosol)
   Genes: WP_035930044.1

2. L-serine dehydrogenase, EC 1.1.1.276
   NADP+ + L-Serine ⇌ 2-Aminomalonate semialdehyde + H+ + NADPH  (cytosol)
   Genes: WP_035930044.1

3. Glycerate kinase, EC 2.7.1.31
   ATP + (R)-Glycerate → D-Glycerate 2-phosphate + ADP + H+  (cytosol)
   Genes: WP_035923316.1

4. Phosphoglycerate dehydrogenase, EC 1.1.1.95
   3-Phospho-D-glycerate + NAD+ → 3-Phosphohydroxypyruvate + H+ + NADH  (cytosol)
   Genes: WP_035923997.1 or WP_081994595.1

5. Phosphoserine transaminase, EC 2.6.1.52
   3-Phosphohydroxypyruvate + L-Glutamate → 2-Oxoglutarate + O-Phospho-L-serine  (cytosol)
   Genes: WP_035926905.1

6. Phosphoserine phosphatase (L-serine), EC 3.1.3.3
   H2O + O-Phospho-L-serine → Phosphate + L-Serine  (cytosol)
   Genes: E2R59_RS18030 [WP_017832785_1] or WP_017834351.1

7. Glycine hydroxymethyltransferase, reversible, EC 2.1.2.1
   L-Serine + 5,6,7,8-Tetrahydrofolate ⇌ Glycine + H2O + 5,10-Methylenetetrahydrofolate  (cytosol)
   Genes: WP_017832174.1 or WP_035923477.1

8. L-serine deaminase, EC 4.3.1.19
   L-Serine → Ammonium + Pyruvate  (cytosol)
   Genes: WP_017832418.1 or WP_035923483.1 or WP_035924299.1

9. D-serine deaminase, EC 4.3.1.18
   D-Serine → Ammonium + Pyruvate  (cytosol)
   Genes: WP_035924299.1

10. L-threonine dehydrogenase, EC 1.1.1.103
   NAD+ + L-Threonine → L-2-Amino-3-oxobutanoate + H+ + NADH  (cytosol)
   Genes: WP_017835086.1

Subsystem: Glycine and Serine Metabolism